Organism: Homo sapiens
Evidence: text mining, prediction, high-throughput screens or automatic expansion of pathway diagrams; not curated as such by hand

Text-mined or predicted regulation:
- Transcription factors without a cited paper, each regulates transcription of [this gene product]: BATF, BCL11A, EBF1, IRF4, NFKB1, PAX5, RAD21, SP1, TCF12 [ENCODE-distal]; CEBPA, E2F1, E2F4, EGR1, ESR1, ETS1, FOS, FOXA1, GATA3, HNF4A, MITF, STAT1, TFAP2C [PAZAR, DoRothEA confidence D]; CTCF [ARACNe-GTEx, PAZAR, DoRothEA confidence D]; ZBTB11 [ReMap, DoRothEA confidence D]

Target: SMARCE1
Identifier: Q969G3
Protein name: SWI/SNF-related matrix-associated actin-dependent regulator of chromatin subfamily E member 1